Pathway: RNA degradation - Xanthomonas sontii
KEGG pathway xso03018
Organism: Xanthomonas sontii (Prokaryotes > Bacteria > other Gammaproteobacteria > Xanthomonas)
The steps and any description are KEGG's general ones. This genome's genes are matched to them by orthology.
Only part of this genome's gene assignments is listed here.
Class: Genetic Information Processing > Folding, sorting and degradation

Genes
ppk1 (RAB70_19685): polyphosphate kinase [K00937; EC 2.7.4.1]
pnp (RAB70_16955): polyribonucleotide nucleotidyltransferase [K00962; EC 2.7.7.8]
pcnB (RAB70_14845): poly(A) polymerase [K00970; EC 2.7.7.19]
eno (RAB70_15175): enolase 1/2/3 [K01689; EC 4.2.1.11]
rho (RAB70_06535): transcription termination factor Rho [K03628]
recQ (RAB70_09505): ATP-dependent DNA helicase RecQ [K03654; EC 5.6.2.4]
hfq (RAB70_15075): host factor-I protein [K03666]
rhlB (RAB70_06545): ATP-dependent RNA helicase RhlB [K03732; EC 5.6.2.7]
dnaK (RAB70_12275): molecular chaperone DnaK [K04043]
groL (RAB70_01380): chaperonin GroEL [K04077; EC 5.6.1.7]
rnr (RAB70_10920): ribonuclease R [K12573; EC 3.1.13.1]
ppk2 (RAB70_20260): polyphosphate kinase [K22468; EC 2.7.4.34]
